# OGLUM03G05180 targets

Organism: Oryza glumaepatula
Source: PlantRegMap
Method: promoter scan with the factor's binding motif, no further support

Genes with the motif in their promoter (1223):
EPlOGLuG00000000020, EPlOGLuG00000000024, EPlOGLuG00000000071, EPlOGLuG00000000074, EPlOGLuG00000000425, EPlOGLuG00000000435, EPlOGLuG00000000463, EPlOGLuG00000000466, EPlOGLuG00000000477, EPlOGLuG00000000505, EPlOGLuG00000000540, EPlOGLuG00000000579, EPlOGLuG00000000711, EPlOGLuG00000000730, EPlOGLuG00000000757, EPlOGLuG00000000805, EPlOGLuG00000000844, EPlOGLuG00000000882, EPlOGLuG00000000937, EPlOGLuG00000000961, EPlOGLuG00000000974, EPlOGLuG00000000992, EPlOGLuG00000000996, EPlOGLuG00000001031, EPlOGLuG00000001040,
EPlOGLuG00000001069, EPlOGLuG00000001114, EPlOGLuG00000001121, EPlOGLuG00000001130, EPlOGLuG00000001173, EPlOGLuG00000001208, EPlOGLuG00000001219, EPlOGLuG00000001245, EPlOGLuG00000001270, EPlOGLuG00000001275, EPlOGLuG00000001284, EPlOGLuG00000001290, EPlOGLuG00000001320, EPlOGLuG00000001334, EPlOGLuG00000001337, EPlOGLuG00000001374, EPlOGLuG00000001420, EPlOGLuG00000001495, EPlOGLuG00000001534, EPlOGLuG00000001645, EPlOGLuG00000001665, EPlOGLuG00000001680, EPlOGLuG00000001686, EPlOGLuG00000001708, EPlOGLuG00000001742,
EPlOGLuG00000001853, EPlOGLuG00000001922, EPlOGLuG00000001968, EPlOGLuG00000001985, EPlOGLuG00000002093, EPlOGLuG00000002097, EPlOGLuG00000002149, EPlOGLuG00000002166, EPlOGLuG00000002186, EPlOGLuG00000002282, EPlOGLuG00000002323, EPlOGLuG00000002384, EPlOGLuG00000002397, EPlOGLuG00000002434, EPlOGLuG00000002451, EPlOGLuG00000002459, EPlOGLuG00000002486, EPlOGLuG00000002508, EPlOGLuG00000002515, EPlOGLuG00000002524, EPlOGLuG00000002602, EPlOGLuG00000002690, EPlOGLuG00000002703, EPlOGLuG00000002713, EPlOGLuG00000002742,
EPlOGLuG00000002888, EPlOGLuG00000002922, EPlOGLuG00000002980, EPlOGLuG00000003149, EPlOGLuG00000003150, EPlOGLuG00000003189, EPlOGLuG00000003224, EPlOGLuG00000003232, EPlOGLuG00000003241, EPlOGLuG00000003339, EPlOGLuG00000003343, EPlOGLuG00000003398, EPlOGLuG00000003407, EPlOGLuG00000003473, EPlOGLuG00000003498, OGLUM01G00600, OGLUM01G00720, OGLUM01G01290, OGLUM01G01980, OGLUM01G02230, OGLUM01G02660, OGLUM01G02860, OGLUM01G03050, OGLUM01G03290, OGLUM01G04190,
OGLUM01G04500, OGLUM01G04740, OGLUM01G04890, OGLUM01G05580, OGLUM01G05690, OGLUM01G06010, OGLUM01G06030, OGLUM01G06270, OGLUM01G06780, OGLUM01G07360, OGLUM01G07450, OGLUM01G07460, OGLUM01G08470, OGLUM01G08700, OGLUM01G08800, OGLUM01G09060, OGLUM01G09370, OGLUM01G09580, OGLUM01G09630, OGLUM01G09830, OGLUM01G09870, OGLUM01G10910, OGLUM01G10950, OGLUM01G11010, OGLUM01G11390,
OGLUM01G11550, OGLUM01G13190, OGLUM01G13230, OGLUM01G13480, OGLUM01G14210, OGLUM01G14250, OGLUM01G14630, OGLUM01G14740, OGLUM01G14800, OGLUM01G15680, OGLUM01G16010, OGLUM01G16140, OGLUM01G16450, OGLUM01G16680, OGLUM01G16730, OGLUM01G16930, OGLUM01G18050, OGLUM01G18740, OGLUM01G18990, OGLUM01G19270, OGLUM01G19790, OGLUM01G20110, OGLUM01G20210, OGLUM01G20330, OGLUM01G21300,
OGLUM01G21920, OGLUM01G22620, OGLUM01G22630, OGLUM01G22960, OGLUM01G23230, OGLUM01G23360, OGLUM01G23380, OGLUM01G24120, OGLUM01G24520, OGLUM01G24530, OGLUM01G24610, OGLUM01G24730, OGLUM01G24810, OGLUM01G24820, OGLUM01G25270, OGLUM01G25580, OGLUM01G25950, OGLUM01G26130, OGLUM01G26330, OGLUM01G26580, OGLUM01G26610, OGLUM01G26630, OGLUM01G28580, OGLUM01G28590, OGLUM01G28660,
OGLUM01G28680, OGLUM01G29080, OGLUM01G29480, OGLUM01G29780, OGLUM01G29790, OGLUM01G30110, OGLUM01G31060, OGLUM01G32060, OGLUM01G32530, OGLUM01G32540, OGLUM01G32560, OGLUM01G32570, OGLUM01G32860, OGLUM01G33000, OGLUM01G33120, OGLUM01G33130, OGLUM01G33350, OGLUM01G34470, OGLUM01G34670, OGLUM01G34850, OGLUM01G35170, OGLUM01G35540, OGLUM01G35950, OGLUM01G36430, OGLUM01G37210,
OGLUM01G38060, OGLUM01G39980, OGLUM01G40190, OGLUM01G42390, OGLUM01G42890, OGLUM01G43150, OGLUM01G43640, OGLUM01G44210, OGLUM01G44580, OGLUM01G44640, OGLUM01G45180, OGLUM01G45280, OGLUM01G45320, OGLUM01G45730, OGLUM01G45890, OGLUM01G46220, OGLUM01G46230, OGLUM01G46350, OGLUM01G46710, OGLUM01G47480, OGLUM01G47720, OGLUM01G48940, OGLUM01G49150, OGLUM01G49220, OGLUM01G49230,
OGLUM01G49850, OGLUM01G49890, OGLUM01G49900, OGLUM01G49910, OGLUM02G00540, OGLUM02G00820, OGLUM02G00940, OGLUM02G01030, OGLUM02G01090, OGLUM02G01450, OGLUM02G02000, OGLUM02G02130, OGLUM02G02370, OGLUM02G02470, OGLUM02G03450, OGLUM02G03620, OGLUM02G03640, OGLUM02G03860, OGLUM02G04170, OGLUM02G04280, OGLUM02G04360, OGLUM02G04770, OGLUM02G05300, OGLUM02G05480, OGLUM02G05530,
OGLUM02G06550, OGLUM02G06600, OGLUM02G06620, OGLUM02G06630, OGLUM02G06820, OGLUM02G06930, OGLUM02G07160, OGLUM02G07350, OGLUM02G07560, OGLUM02G07770, OGLUM02G07920, OGLUM02G08180, OGLUM02G08710, OGLUM02G10010, OGLUM02G10190, OGLUM02G10460, OGLUM02G11810, OGLUM02G12190, OGLUM02G12210, OGLUM02G12410, OGLUM02G12800, OGLUM02G13060, OGLUM02G13450, OGLUM02G13800, OGLUM02G14090,
OGLUM02G14400, OGLUM02G14540, OGLUM02G15180, OGLUM02G15450, OGLUM02G15520, OGLUM02G15530, OGLUM02G15620, OGLUM02G15850, OGLUM02G16070, OGLUM02G16580, OGLUM02G17510, OGLUM02G17520, OGLUM02G17580, OGLUM02G17800, OGLUM02G17900, OGLUM02G18130, OGLUM02G18850, OGLUM02G19380, OGLUM02G19490, OGLUM02G19680, OGLUM02G20370, OGLUM02G20520, OGLUM02G20940, OGLUM02G21010, OGLUM02G21280,
OGLUM02G21510, OGLUM02G21760, OGLUM02G22110, OGLUM02G22160, OGLUM02G22740, OGLUM02G23050, OGLUM02G23360, OGLUM02G24610, OGLUM02G25380, OGLUM02G26160, OGLUM02G26970, OGLUM02G26990, OGLUM02G29240, OGLUM02G29830, OGLUM02G30190, OGLUM02G30220, OGLUM02G30290, OGLUM02G30460, OGLUM02G31380, OGLUM02G31400, OGLUM02G31470, OGLUM02G31980, OGLUM02G32920, OGLUM02G33440, OGLUM02G33980,
OGLUM02G34300, OGLUM02G34740, OGLUM02G34750, OGLUM02G36260, OGLUM02G36790, OGLUM02G37220, OGLUM02G37260, OGLUM02G37490, OGLUM02G37960, OGLUM02G37980, OGLUM02G38080, OGLUM02G38390, OGLUM02G38630, OGLUM02G38820, OGLUM02G38880, OGLUM02G38930, OGLUM02G39590, OGLUM03G00440, OGLUM03G00640, OGLUM03G00850, OGLUM03G01420, OGLUM03G01440, OGLUM03G01840, OGLUM03G02510, OGLUM03G02560,
OGLUM03G03070, OGLUM03G03140, OGLUM03G03300, OGLUM03G03500, OGLUM03G03850, OGLUM03G04010, OGLUM03G04070, OGLUM03G04440, OGLUM03G04530, OGLUM03G04910, OGLUM03G05090, OGLUM03G05200, OGLUM03G05840, OGLUM03G06070, OGLUM03G06170, OGLUM03G07700, OGLUM03G08790, OGLUM03G08890, OGLUM03G09220, OGLUM03G09490, OGLUM03G09500, OGLUM03G09850, OGLUM03G09860, OGLUM03G09870, OGLUM03G10150,
OGLUM03G10390, OGLUM03G10460, OGLUM03G10470, OGLUM03G10770, OGLUM03G11880, OGLUM03G12120, OGLUM03G12440, OGLUM03G12510, OGLUM03G13930, OGLUM03G13960, OGLUM03G14020, OGLUM03G14500, OGLUM03G15440, OGLUM03G16860, OGLUM03G16910, OGLUM03G17730, OGLUM03G17920, OGLUM03G18170, OGLUM03G18270, OGLUM03G18970, OGLUM03G19020, OGLUM03G19890, OGLUM03G20510, OGLUM03G20660, OGLUM03G20960,
OGLUM03G21600, OGLUM03G21610, OGLUM03G22280, OGLUM03G23060, OGLUM03G23420, OGLUM03G23440, OGLUM03G24010, OGLUM03G24030, OGLUM03G24120, OGLUM03G24450, OGLUM03G24490, OGLUM03G24910, OGLUM03G26360, OGLUM03G26620, OGLUM03G26630, OGLUM03G26720, OGLUM03G26740, OGLUM03G27140, OGLUM03G27150, OGLUM03G27300, OGLUM03G27320, OGLUM03G27380, OGLUM03G27580, OGLUM03G27590, OGLUM03G28070,
OGLUM03G28610, OGLUM03G29030, OGLUM03G29340, OGLUM03G29850, OGLUM03G30350, OGLUM03G30570, OGLUM03G30610, OGLUM03G30710, OGLUM03G30930, OGLUM03G31090, OGLUM03G31950, OGLUM03G32000, OGLUM03G32540, OGLUM03G32700, OGLUM03G33380, OGLUM03G33870, OGLUM03G34550, OGLUM03G34840, OGLUM03G34980, OGLUM03G35000, OGLUM03G35240, OGLUM03G35490, OGLUM03G35680, OGLUM03G36670, OGLUM03G36710,
OGLUM03G36920, OGLUM03G37060, OGLUM03G37110, OGLUM03G38160, OGLUM03G38580, OGLUM03G39400, OGLUM03G39610, OGLUM03G39760, OGLUM03G39770, OGLUM03G40040, OGLUM03G40600, OGLUM03G40810, OGLUM03G41130, OGLUM03G41250, OGLUM03G41420, OGLUM03G41500, OGLUM04G00070, OGLUM04G00630, OGLUM04G00690, OGLUM04G00720, OGLUM04G00970, OGLUM04G01500, OGLUM04G01610, OGLUM04G01920, OGLUM04G02130,
OGLUM04G02280, OGLUM04G02410, OGLUM04G02570, OGLUM04G03170, OGLUM04G03440, OGLUM04G03700, OGLUM04G03890, OGLUM04G04020, OGLUM04G04090, OGLUM04G04270, OGLUM04G04610, OGLUM04G04950, OGLUM04G05310, OGLUM04G05720, OGLUM04G06170, OGLUM04G06310, OGLUM04G06340, OGLUM04G07570, OGLUM04G07640, OGLUM04G07840, OGLUM04G08180, OGLUM04G08410, OGLUM04G08500, OGLUM04G08530, OGLUM04G09210,
OGLUM04G09330, OGLUM04G09380, OGLUM04G09650, OGLUM04G10530, OGLUM04G10910, OGLUM04G11450, OGLUM04G13480, OGLUM04G13690, OGLUM04G13800, OGLUM04G14690, OGLUM04G15150, OGLUM04G15360, OGLUM04G15690, OGLUM04G15840, OGLUM04G16160, OGLUM04G16670, OGLUM04G17510, OGLUM04G17620, OGLUM04G17980, OGLUM04G18240, OGLUM04G18290, OGLUM04G20360, OGLUM04G21680, OGLUM04G21700, OGLUM04G21780,
OGLUM04G22460, OGLUM04G22520, OGLUM04G22890, OGLUM04G23060, OGLUM04G24110, OGLUM04G25130, OGLUM04G25160, OGLUM04G25720, OGLUM04G26290, OGLUM04G26380, OGLUM04G26910, OGLUM04G26990, OGLUM04G27600, OGLUM04G28530, OGLUM04G28930, OGLUM04G29150, OGLUM04G29400, OGLUM04G29540, OGLUM04G29790, OGLUM04G29930, OGLUM04G30280, OGLUM04G30520, OGLUM04G30600, OGLUM04G30680, OGLUM04G30880,
OGLUM05G00360, OGLUM05G01280, OGLUM05G01300, OGLUM05G01420, OGLUM05G01690, OGLUM05G01760, OGLUM05G01940, OGLUM05G02170, OGLUM05G02680, OGLUM05G02690, OGLUM05G02750, OGLUM05G03040, OGLUM05G03840, OGLUM05G03990, OGLUM05G04000, OGLUM05G04190, OGLUM05G04200, OGLUM05G04250, OGLUM05G04320, OGLUM05G04380, OGLUM05G04500, OGLUM05G04530, OGLUM05G04970, OGLUM05G05150, OGLUM05G05670,
OGLUM05G06180, OGLUM05G06320, OGLUM05G06370, OGLUM05G06440, OGLUM05G07090, OGLUM05G07340, OGLUM05G07660, OGLUM05G08110, OGLUM05G08130, OGLUM05G08900, OGLUM05G09250, OGLUM05G09380, OGLUM05G09420, OGLUM05G09710, OGLUM05G10030, OGLUM05G10450, OGLUM05G10650, OGLUM05G10820, OGLUM05G11700, OGLUM05G12110, OGLUM05G12240, OGLUM05G12860, OGLUM05G13370, OGLUM05G13380, OGLUM05G14070,
OGLUM05G14220, OGLUM05G15340, OGLUM05G16040, OGLUM05G16490, OGLUM05G16840, OGLUM05G16930, OGLUM05G16970, OGLUM05G18250, OGLUM05G20420, OGLUM05G20730, OGLUM05G21640, OGLUM05G21910, OGLUM05G22240, OGLUM05G22820, OGLUM05G23030, OGLUM05G23440, OGLUM05G23470, OGLUM05G23890, OGLUM05G23900, OGLUM05G24000, OGLUM05G24040, OGLUM05G24230, OGLUM05G26180, OGLUM05G26270, OGLUM05G26810,
OGLUM05G27050, OGLUM05G27240, OGLUM05G27430, OGLUM05G28070, OGLUM05G28210, OGLUM05G28340, OGLUM06G00350, OGLUM06G00470, OGLUM06G01320, OGLUM06G01490, OGLUM06G01780, OGLUM06G02690, OGLUM06G02980, OGLUM06G02990, OGLUM06G03120, OGLUM06G03160, OGLUM06G03380, OGLUM06G03550, OGLUM06G03650, OGLUM06G03660, OGLUM06G04050, OGLUM06G04430, OGLUM06G04550, OGLUM06G04790, OGLUM06G05130,
OGLUM06G06150, OGLUM06G06500, OGLUM06G06580, OGLUM06G06620, OGLUM06G06990, OGLUM06G07120, OGLUM06G07620, OGLUM06G07630, OGLUM06G07790, OGLUM06G07840, OGLUM06G08460, OGLUM06G08990, OGLUM06G09070, OGLUM06G09830, OGLUM06G10430, OGLUM06G10460, OGLUM06G11010, OGLUM06G12300, OGLUM06G12690, OGLUM06G12830, OGLUM06G13160, OGLUM06G13250, OGLUM06G13390, OGLUM06G13410, OGLUM06G13490,
OGLUM06G13520, OGLUM06G13580, OGLUM06G13770, OGLUM06G13900, OGLUM06G14120, OGLUM06G14550, OGLUM06G14640, OGLUM06G14670, OGLUM06G15480, OGLUM06G15860, OGLUM06G15930, OGLUM06G15970, OGLUM06G16520, OGLUM06G16610, OGLUM06G16870, OGLUM06G17980, OGLUM06G18340, OGLUM06G18420, OGLUM06G18430, OGLUM06G18840, OGLUM06G19380, OGLUM06G19390, OGLUM06G19720, OGLUM06G19820, OGLUM06G20030,
OGLUM06G20370, OGLUM06G20650, OGLUM06G20740, OGLUM06G20760, OGLUM06G21060, OGLUM06G21550, OGLUM06G21610, OGLUM06G21730, OGLUM06G22480, OGLUM06G22990, OGLUM06G23280, OGLUM06G23670, OGLUM06G24300, OGLUM06G24360, OGLUM06G24640, OGLUM06G24910, OGLUM06G25870, OGLUM06G26730, OGLUM06G27430, OGLUM06G27450, OGLUM06G27510, OGLUM06G27520, OGLUM06G27530, OGLUM06G27620, OGLUM06G27880,
OGLUM06G28650, OGLUM06G28840, OGLUM06G29020, OGLUM06G29170, OGLUM06G29500, OGLUM06G29540, OGLUM06G29580, OGLUM06G29750, OGLUM07G00290, OGLUM07G00570, OGLUM07G00630, OGLUM07G01000, OGLUM07G01740, OGLUM07G01750, OGLUM07G02310, OGLUM07G02420, OGLUM07G02690, OGLUM07G02770, OGLUM07G02930, OGLUM07G02940, OGLUM07G03840, OGLUM07G03910, OGLUM07G03940, OGLUM07G03960, OGLUM07G04250,
OGLUM07G04810, OGLUM07G04970, OGLUM07G04990, OGLUM07G05210, OGLUM07G05360, OGLUM07G05380, OGLUM07G05500, OGLUM07G05510, OGLUM07G05980, OGLUM07G06150, OGLUM07G06160, OGLUM07G06210, OGLUM07G06300, OGLUM07G06370, OGLUM07G06490, OGLUM07G06580, OGLUM07G06840, OGLUM07G06860, OGLUM07G06870, OGLUM07G06910, OGLUM07G07100, OGLUM07G07330, OGLUM07G07390, OGLUM07G07420, OGLUM07G07770,
OGLUM07G07950, OGLUM07G08190, OGLUM07G08250, OGLUM07G08260, OGLUM07G08380, OGLUM07G08600, OGLUM07G08620, OGLUM07G09280, OGLUM07G09490, OGLUM07G09770, OGLUM07G09820, OGLUM07G10360, OGLUM07G10370, OGLUM07G11140, OGLUM07G12170, OGLUM07G12880, OGLUM07G13080, OGLUM07G13350, OGLUM07G13460, OGLUM07G13530, OGLUM07G13570, OGLUM07G13800, OGLUM07G13850, OGLUM07G14080, OGLUM07G14160,
OGLUM07G14660, OGLUM07G14880, OGLUM07G14970, OGLUM07G15370, OGLUM07G15630, OGLUM07G16000, OGLUM07G16190, OGLUM07G16280, OGLUM07G16440, OGLUM07G16800, OGLUM07G17980, OGLUM07G17990, OGLUM07G18000, OGLUM07G18060, OGLUM07G19140, OGLUM07G19610, OGLUM07G19820, OGLUM07G19930, OGLUM07G21010, OGLUM07G21600, OGLUM07G22670, OGLUM07G22990, OGLUM07G23020, OGLUM07G24140, OGLUM07G24250,
OGLUM07G24360, OGLUM07G24510, OGLUM07G24520, OGLUM07G25070, OGLUM07G25400, OGLUM07G25440, OGLUM07G25760, OGLUM07G25930, OGLUM07G26690, OGLUM07G26700, OGLUM07G26970, OGLUM07G26980, OGLUM07G27070, OGLUM07G27420, OGLUM08G00210, OGLUM08G00240, OGLUM08G00260, OGLUM08G00580, OGLUM08G00740, OGLUM08G00850, OGLUM08G00880, OGLUM08G01110, OGLUM08G01390, OGLUM08G01580, OGLUM08G01610,
OGLUM08G02360, OGLUM08G02370, OGLUM08G02390, OGLUM08G02630, OGLUM08G02860, OGLUM08G02980, OGLUM08G03010, OGLUM08G03060, OGLUM08G03190, OGLUM08G03870, OGLUM08G04010, OGLUM08G04300, OGLUM08G04720, OGLUM08G04780, OGLUM08G04810, OGLUM08G04900, OGLUM08G05840, OGLUM08G06400, OGLUM08G06430, OGLUM08G06540, OGLUM08G06550, OGLUM08G06600, OGLUM08G06680, OGLUM08G07030, OGLUM08G07380,
OGLUM08G07670, OGLUM08G07710, OGLUM08G07720, OGLUM08G07840, OGLUM08G07930, OGLUM08G08190, OGLUM08G09210, OGLUM08G09400, OGLUM08G09610, OGLUM08G10070, OGLUM08G10450, OGLUM08G10600, OGLUM08G10860, OGLUM08G10900, OGLUM08G10910, OGLUM08G11040, OGLUM08G11100, OGLUM08G11330, OGLUM08G11670, OGLUM08G11740, OGLUM08G11780, OGLUM08G11790, OGLUM08G11890, OGLUM08G11990, OGLUM08G12940,
OGLUM08G13070, OGLUM08G13480, OGLUM08G13530, OGLUM08G13630, OGLUM08G14000, OGLUM08G14120, OGLUM08G14390, OGLUM08G14600, OGLUM08G14630, OGLUM08G14650, OGLUM08G14670, OGLUM08G15510, OGLUM08G16190, OGLUM08G17060, OGLUM08G17710, OGLUM08G17790, OGLUM08G17960, OGLUM08G18080, OGLUM08G18260, OGLUM08G18310, OGLUM08G18320, OGLUM08G18330, OGLUM08G18340, OGLUM08G18380, OGLUM08G18390,
OGLUM08G18670, OGLUM08G19190, OGLUM08G19240, OGLUM08G20220, OGLUM08G20340, OGLUM08G20360, OGLUM08G20390, OGLUM08G20480, OGLUM08G20980, OGLUM08G21520, OGLUM08G21800, OGLUM08G22170, OGLUM08G22190, OGLUM08G22610, OGLUM08G22820, OGLUM08G23820, OGLUM08G23990, OGLUM08G24070, OGLUM08G24080, OGLUM08G24630, OGLUM08G24890, OGLUM08G25120, OGLUM08G25170, OGLUM09G00210, OGLUM09G00240,
OGLUM09G00370, OGLUM09G01080, OGLUM09G01090, OGLUM09G01120, OGLUM09G01400, OGLUM09G02180, OGLUM09G02240, OGLUM09G02550, OGLUM09G02970, OGLUM09G03140, OGLUM09G03310, OGLUM09G03590, OGLUM09G03820, OGLUM09G03940, OGLUM09G04120, OGLUM09G05230, OGLUM09G05250, OGLUM09G05260, OGLUM09G05690, OGLUM09G05700, OGLUM09G05820, OGLUM09G05910, OGLUM09G07090, OGLUM09G07670, OGLUM09G07720,
OGLUM09G07910, OGLUM09G08090, OGLUM09G08560, OGLUM09G08570, OGLUM09G08870, OGLUM09G08900, OGLUM09G09100, OGLUM09G09540, OGLUM09G09770, OGLUM09G09910, OGLUM09G10540, OGLUM09G11130, OGLUM09G11190, OGLUM09G11850, OGLUM09G12030, OGLUM09G12330, OGLUM09G12890, OGLUM09G13110, OGLUM09G13750, OGLUM09G14600, OGLUM09G14710, OGLUM09G14790, OGLUM09G15310, OGLUM09G15330, OGLUM09G15580,
OGLUM09G15930, OGLUM09G17110, OGLUM09G17630, OGLUM09G17640, OGLUM09G17740, OGLUM09G18040, OGLUM09G18080, OGLUM09G18390, OGLUM09G18400, OGLUM09G18860, OGLUM09G18880, OGLUM09G19060, OGLUM09G19110, OGLUM09G19640, OGLUM09G20360, OGLUM09G20400, OGLUM09G20750, OGLUM09G21050, OGLUM09G21240, OGLUM10G00080, OGLUM10G01030, OGLUM10G01220, OGLUM10G01500, OGLUM10G01660, OGLUM10G02000,
OGLUM10G02030, OGLUM10G02180, OGLUM10G02490, OGLUM10G02720, OGLUM10G02810, OGLUM10G03560, OGLUM10G03890, OGLUM10G04240, OGLUM10G04290, OGLUM10G04550, OGLUM10G04910, OGLUM10G06450, OGLUM10G06790, OGLUM10G06810, OGLUM10G07240, OGLUM10G07440, OGLUM10G07510, OGLUM10G08530, OGLUM10G08940, OGLUM10G09720, OGLUM10G10220, OGLUM10G10240, OGLUM10G10510, OGLUM10G10820, OGLUM10G11020,
OGLUM10G11150, OGLUM10G11230, OGLUM10G11480, OGLUM10G11680, OGLUM10G12050, OGLUM10G12600, OGLUM10G12740, OGLUM10G12900, OGLUM10G12970, OGLUM10G13090, OGLUM10G13370, OGLUM10G14960, OGLUM10G15590, OGLUM10G15650, OGLUM10G16280, OGLUM10G16560, OGLUM10G17110, OGLUM10G17240, OGLUM10G17630, OGLUM10G17980, OGLUM10G18820, OGLUM10G19650, OGLUM11G00120, OGLUM11G00530, OGLUM11G00830,
OGLUM11G00890, OGLUM11G01060, OGLUM11G01070, OGLUM11G01150, OGLUM11G01660, OGLUM11G01890, OGLUM11G01940, OGLUM11G02240, OGLUM11G02860, OGLUM11G03210, OGLUM11G03400, OGLUM11G03580, OGLUM11G04000, OGLUM11G04010, OGLUM11G04740, OGLUM11G05200, OGLUM11G05600, OGLUM11G06220, OGLUM11G06670, OGLUM11G06840, OGLUM11G07000, OGLUM11G07040, OGLUM11G07410, OGLUM11G07550, OGLUM11G07640,
OGLUM11G07740, OGLUM11G07880, OGLUM11G07950, OGLUM11G08170, OGLUM11G08260, OGLUM11G08420, OGLUM11G08430, OGLUM11G08590, OGLUM11G08990, OGLUM11G09260, OGLUM11G10200, OGLUM11G12460, OGLUM11G13330, OGLUM11G13400, OGLUM11G13680, OGLUM11G13970, OGLUM11G14260, OGLUM11G14590, OGLUM11G14640, OGLUM11G15140, OGLUM11G15200, OGLUM11G15610, OGLUM11G15690, OGLUM11G15920, OGLUM11G15940,
OGLUM11G16110, OGLUM11G16450, OGLUM11G16500, OGLUM11G16520, OGLUM11G16890, OGLUM11G17030, OGLUM11G17550, OGLUM11G18130, OGLUM11G18160, OGLUM11G18450, OGLUM11G18580, OGLUM11G19490, OGLUM11G19510, OGLUM11G19840, OGLUM11G19980, OGLUM11G20020, OGLUM11G20560, OGLUM11G20670, OGLUM11G20700, OGLUM11G21100, OGLUM11G21150, OGLUM11G21240, OGLUM11G21420, OGLUM11G21520, OGLUM11G22520,
OGLUM11G22560, OGLUM11G22720, OGLUM11G22780, OGLUM12G00050, OGLUM12G00210, OGLUM12G01140, OGLUM12G01420, OGLUM12G01640, OGLUM12G02260, OGLUM12G02430, OGLUM12G02930, OGLUM12G03050, OGLUM12G03880, OGLUM12G03940, OGLUM12G04140, OGLUM12G04380, OGLUM12G04770, OGLUM12G04830, OGLUM12G04840, OGLUM12G04900, OGLUM12G05000, OGLUM12G05050, OGLUM12G05280, OGLUM12G05490, OGLUM12G05520,
OGLUM12G05980, OGLUM12G06000, OGLUM12G06930, OGLUM12G07080, OGLUM12G07370, OGLUM12G07430, OGLUM12G07510, OGLUM12G08590, OGLUM12G08640, OGLUM12G08690, OGLUM12G09250, OGLUM12G09290, OGLUM12G09720, OGLUM12G10320, OGLUM12G10410, OGLUM12G10420, OGLUM12G10480, OGLUM12G10600, OGLUM12G11130, OGLUM12G11350, OGLUM12G11770, OGLUM12G12000, OGLUM12G12200, OGLUM12G12700, OGLUM12G12950,
OGLUM12G13520, OGLUM12G13630, OGLUM12G13900, OGLUM12G14500, OGLUM12G14680, OGLUM12G14880, OGLUM12G15040, OGLUM12G15200, OGLUM12G15210, OGLUM12G16770, OGLUM12G17370, OGLUM12G17530, OGLUM12G17610, OGLUM12G17950, OGLUM12G17980, OGLUM12G19050, OGLUM12G19830, OGLUM12G19920, OGLUM12G19930, OGLUM12G19970, OGLUM12G20750, OGLUM12G21420, OGLUM12G21500
